Organism: Sodalis glossinidius str. 'morsitans'. Proteins placed by automatic annotation (unreviewed entries).

Sub-pathway: FAD from FMN
Step 1 of 1: FAD synthase (EC 2.7.7.2); riboflavin kinase (EC 2.7.1.26). Genes: SG0413 (Q2NVY7)
  FMN + ATP + H(+) = FAD + diphosphate [RHEA:17237]
  riboflavin + ATP = FMN + ADP + H(+) [RHEA:14357]

Pathway: FAD biosynthesis (cofactor biosynthesis) in Sodalis glossinidius str. 'morsitans'.
